Polynucleobacter sp. TSB-Sco08W16

Carbohydrate-active enzymes of this genome, by CAZy family (locus or protein name [GenBank protein]).
Taxonomy ID: 1758374
Lineage: cellular organisms; Bacteria; Pseudomonadati; Pseudomonadota; Betaproteobacteria; Burkholderiales; Burkholderiaceae; Polynucleobacter; unclassified Polynucleobacter
Glycoside Hydrolases (GH) in 7 proteins; GlycosylTransferases (GT) in 28 proteins; Carbohydrate Esterases (CE) in 1 proteins

GH3 (1): FD961_02110 (NagZ) [QWD74644.1]
GH23 (3): FD961_09040 [QWD74197.1]; FD961_04210 [QWD75020.1]; FD961_01850 [QWD74596.1]
GH33 (1): FD961_03395 [QWD74876.1]
GH102 (1): FD961_00810 [QWD74409.1]
GH103 (1): FD961_06810 [QWD73788.1]
GT2 (6): FD961_01670 [QWD74564.1]; FD961_02795 [QWD74765.1]; FD961_02800 [QWD74766.1]; FD961_02220 [QWD74662.1]; FD961_01315 [QWD74499.1]; FD961_00705 [QWD74388.1]
GT4 (3): FD961_04345 [QWD75042.1]; FD961_01655 [QWD74561.1]; FD961_01665 [QWD74563.1]
GT9 (4): FD961_06520 [QWD73736.1]; FD961_01355 (WaaC) [QWD74506.1]; FD961_02790 [QWD74764.1]; FD961_08145 (WaaF) [QWD74034.1]
GT19 (1): FD961_06655 (LpxB) [QWD73761.1]
GT28 (1): FD961_00895 (MurG) [QWD75108.1]
GT30 (1): FD961_08025 [QWD74010.1]
GT41 (3): FD961_00660 [QWD74380.1]; FD961_04175 [QWD75013.1]; FD961_00665 [QWD74381.1]
GT51 (2): FD961_00510 [QWD74351.1]; FD961_01155 (MtgA) [QWD74472.1]
GT83 (1): FD961_02230 [QWD74664.1]
GT104 (1): FD961_02120 (EarP) [QWD74646.1]
GT114 (1): FD961_01590 [QWD74550.1]
GT119 (2): FD961_00890 (FtsW) [QWD74424.1]; FD961_09170 (RodA) [QWD74219.1]
GTnc (2): FD961_01325 [QWD74501.1]; FD961_01305 [QWD75116.1]
CE11 (1): FD961_00930 [QWD74431.1]